Amino sugar and nucleotide sugar metabolism - Haloprofundus sp. MHR1
KEGG pathway halm00520
Organism: Haloprofundus sp. MHR1 (Prokaryotes > Archaea > Methanobacteriota > Haloprofundus)
The steps and any description are KEGG's general ones. This genome's genes are matched to them by orthology.
Class: Metabolism > Carbohydrate metabolism

[UDP-GlcNAc biosynthesis, prokaryotes, Fru-6P => UDP-GlcNAc (module M00909, complete in this genome)]
(1) D-Fructose 6-phosphate => D-Glucosamine 6-phosphate. L-Glutamine + D-Fructose 6-phosphate <=> L-Glutamate + D-Glucosamine 6-phosphate (R00768, EC 2.6.1.16). Catalysed by glutamine---fructose-6-phosphate transaminase (isomerizing): glmS (FCF25_01355), glmS (FCF25_05950).
(2) D-Glucosamine 6-phosphate <=> alpha-D-Glucosamine 1-phosphate. alpha-D-Glucosamine 1-phosphate <=> D-Glucosamine 6-phosphate (R02060, EC 5.4.2.10). Catalysed by phosphoglucosamine mutase: glmM (FCF25_05945).
(3) alpha-D-Glucosamine 1-phosphate => N-Acetyl-alpha-D-glucosamine 1-phosphate. Acetyl-CoA + alpha-D-Glucosamine 1-phosphate <=> CoA + N-Acetyl-alpha-D-glucosamine 1-phosphate (R05332, EC 2.3.1.157). Catalysed by UDP-N-acetylglucosamine diphosphorylase / glucose-1-phosphate thymidylyltransferase / UDP-N-acetylgalactosamine diphosphorylase / glucosamine-1-phosphate N-acetyltransferase / galactosamine-1-phosphate N-acetyltransferase: FCF25_01345.
(4) N-Acetyl-alpha-D-glucosamine 1-phosphate => UDP-N-acetyl-alpha-D-glucosamine. UTP + N-Acetyl-alpha-D-glucosamine 1-phosphate <=> Diphosphate + UDP-N-acetyl-alpha-D-glucosamine (R00416, EC 2.7.7.23). Catalysed by UDP-N-acetylglucosamine diphosphorylase / glucose-1-phosphate thymidylyltransferase / UDP-N-acetylgalactosamine diphosphorylase / glucosamine-1-phosphate N-acetyltransferase / galactosamine-1-phosphate N-acetyltransferase: FCF25_01345.

[UDP-GalNAc biosynthesis, Fru-6P => UDP-GalNAc (module M01002, partly present)]
(1) D-Fructose 6-phosphate => D-Glucosamine 6-phosphate. Reaction R00768 (glmS), as in step 1 of module M00909.
(2) D-Glucosamine 6-phosphate <=> D-Galactosamine 6-phosphate. Reaction R12220. No gene is listed for this step.
(3) D-Galactosamine 6-phosphate <=> alpha-D-Galactosamine 1-phosphate. Reaction R12221. No gene is listed for this step.
(4) alpha-D-Galactosamine 1-phosphate => N-Acetyl-alpha-D-galactosamine 1-phosphate. Acetyl-CoA + alpha-D-Galactosamine 1-phosphate <=> CoA + N-Acetyl-alpha-D-galactosamine 1-phosphate (R12242, EC 2.3.1.276). Catalysed by UDP-N-acetylglucosamine diphosphorylase / glucose-1-phosphate thymidylyltransferase / UDP-N-acetylgalactosamine diphosphorylase / glucosamine-1-phosphate N-acetyltransferase / galactosamine-1-phosphate N-acetyltransferase: FCF25_01345.
(5) N-Acetyl-alpha-D-galactosamine 1-phosphate <=> UDP-N-acetyl-D-galactosamine. UTP + N-Acetyl-alpha-D-galactosamine 1-phosphate <=> Diphosphate + UDP-N-acetyl-D-galactosamine (R10183, EC 2.7.7.83). Catalysed by UDP-N-acetylglucosamine diphosphorylase / glucose-1-phosphate thymidylyltransferase / UDP-N-acetylgalactosamine diphosphorylase / glucosamine-1-phosphate N-acetyltransferase / galactosamine-1-phosphate N-acetyltransferase: FCF25_01345.

[UDP-Glc biosynthesis, Glc => UDP-Glc (module M00549, partly present)]
(1) alpha-D-Glucose => alpha-D-Glucose 6-phosphate. ATP + alpha-D-Glucose <=> ADP + alpha-D-Glucose 6-phosphate (R01786, EC 2.7.1.2). Catalysed by glucokinase: FCF25_03775, FCF25_08700.
(2) alpha-D-Glucose 6-phosphate <=> D-Glucose 1-phosphate. D-Glucose 1-phosphate <=> alpha-D-Glucose 6-phosphate (R00959, EC 5.4.2.2). Catalysed by phosphomannomutase / phosphoglucomutase: glmM (FCF25_06385).
(3) D-Glucose 1-phosphate <=> UDP-glucose. Reaction R00289. No gene is listed for this step.

[GDP-Man biosynthesis, Man => GDP-Man (module M01015, partly present)]
(1) D-Mannose => D-Mannose 6-phosphate. Reaction R01326. No gene is listed for this step.
(2) D-Mannose 6-phosphate <=> D-Mannose 1-phosphate (R01818, EC 5.4.2.8). Catalysed by phosphomannomutase / phosphoglucomutase: glmM.
(3) D-Mannose 1-phosphate <=> GDP-mannose. GTP + D-Mannose 1-phosphate <=> Diphosphate + GDP-mannose (R00885, EC 2.7.7.13). Catalysed by mannose-1-phosphate guanylyltransferase: FCF25_07985.

[Further reactions]
  UDP-glucose => UDP-glucuronate. UDP-glucose + H2O + 2 NAD+ <=> UDP-glucuronate + 2 NADH + 2 H+ (R00286, EC 1.1.1.22). Catalysed by UDPglucose 6-dehydrogenase: FCF25_02055, FCF25_09875.
  UDP-glucose <=> UDP-alpha-D-galactose (R00291, EC 5.1.3.2). Catalysed by UDP-glucose 4-epimerase: FCF25_02000, FCF25_13880, FCF25_14810.
  alpha-D-Glucose 6-phosphate <=> beta-D-Fructose 6-phosphate (R02740, EC 5.3.1.9). Catalysed by glucose-6-phosphate isomerase: FCF25_01225.
  alpha-D-Glucose 6-phosphate <=> D-Fructose 6-phosphate (R13199, EC 5.3.1.9). Catalysed by glucose-6-phosphate isomerase: FCF25_01225.
  D-Glucose 1-phosphate => dTDP-glucose. dTTP + D-Glucose 1-phosphate <=> Diphosphate + dTDP-glucose (R02328, EC 2.7.7.24). Catalysed by glucose-1-phosphate thymidylyltransferase: FCF25_01350, FCF25_01710, FCF25_02050, FCF25_02060, FCF25_09880, FCF25_11825; UDP-N-acetylglucosamine diphosphorylase / glucose-1-phosphate thymidylyltransferase / UDP-N-acetylgalactosamine diphosphorylase / glucosamine-1-phosphate N-acetyltransferase / galactosamine-1-phosphate N-acetyltransferase: FCF25_01345.
  D-Fructose => D-Fructose 6-phosphate. ATP + D-Fructose <=> ADP + D-Fructose 6-phosphate (R00760, EC 2.7.1.4). Catalysed by fructokinase: FCF25_13760.

[Compounds on the reference map, across all species]
UDP-glucose; D-Glucose; UDP-N-acetyl-alpha-D-glucosamine; UDP-alpha-D-galactose; D-Fructose 6-phosphate; D-Fructose; GDP-mannose; D-Glucose 1-phosphate; CMP-N-acetylneuraminate; N-Acetyl-D-glucosamine; D-Mannose; UDP-glucuronate; D-Xylose; UDP-D-xylose; D-Glucuronate; UDP-N-acetyl-D-galactosamine; D-Arabinose; L-Arabinose; alpha-D-Glucose; N-Acetylneuraminate; D-Mannose 6-phosphate; GDP-L-fucose; D-Glucosamine; D-Galacturonate; D-Glucosamine 6-phosphate; N-Acetyl-D-glucosamine 6-phosphate; GDP-glucose; alpha-D-Galactose 1-phosphate; Chitin; ADP-glucose; CDP-glucose; UDP-D-galacturonate; D-Mannose 1-phosphate; N-Acetyl-D-mannosamine; alpha-D-Glucose 6-phosphate; Pectin; Chitosan; UDP-L-arabinose; GDP-D-mannuronate; alpha-D-Galactose; Ferricytochrome b5; Ferrocytochrome b5; L-Fucose; UDP-N-acetylmuramate; N-Acetyl-D-galactosamine; UDP-N-acetyl-D-mannosamine; CDP-4-dehydro-6-deoxy-D-glucose; GDP-4-dehydro-6-deoxy-D-mannose; UDP-apiose; Chitobiose; CDP-abequose; UDP-L-rhamnose; GDP-L-galactose; 1,4-beta-D-Xylan; Arabinan; N-Acetylmuramate; GDP-6-deoxy-D-talose; L-Fucose 1-phosphate; GDP-6-deoxy-D-mannose; N-Glycoloyl-neuraminate; CDP-3,6-dideoxy-D-glucose; CDP-3,6-dideoxy-D-mannose; CMP-N-glycoloylneuraminate; UDP-alpha-D-galactofuranose; beta-L-Arabinose 1-phosphate; 1-Phospho-alpha-D-galacturonate; UDP-4-dehydro-6-deoxy-D-glucose; N-Acetyl-D-mannosamine 6-phosphate; CDP-4-dehydro-3,6-dideoxy-D-glucose; N-Acetyl-alpha-D-glucosamine 1-phosphate; UDP-N-acetyl-2-amino-2-deoxy-D-glucuronate; UDP-2-acetamido-4-dehydro-2,6-dideoxyglucose; UDP-2-acetamido-4-amino-2,4,6-trideoxy-alpha-D-glucose; UDP-N-acetyl-3-(1-carboxyvinyl)-D-glucosamine; D-Glucuronate 1-phosphate; D-Glucosaminide; alpha-D-Glucosamine 1-phosphate; UDP-N-acetyl-D-mannosaminouronate; N-Acetylneuraminate 9-phosphate; D-Galactosamine 6-phosphate; UDP-6-sulfoquinovose; UDP-N-acetyl-D-galactosaminuronic acid; GDP-L-gulose; UDP-L-Ara4N; UDP-L-Ara4FN; UDP-L-Ara4O; Undecaprenyl phosphate alpha-L-Ara4FN; Undecaprenyl phosphate alpha-L-Ara4N; alpha-D-Arabinopyranose 1-phosphate; N-Acetylmuramic acid 6-phosphate; GDP-D-arabinopyranose; CDP-4-dehydro-3,6-dideoxy-D-glucose epimer; CDP-ascarylose; UDP-4-keto-rhamnose; N-Acetyl-alpha-D-galactosamine 1-phosphate; UDP-L-arabinofuranose; UDP-2,3-diacetamido-2,3-dideoxy-alpha-D-glucuronate; UDP-2,3-diacetamido-2,3-dideoxy-alpha-D-mannuronate; 1,6-Anhydro-N-acetyl-beta-muramate; UDP-2-acetamido-2,6-dideoxy-beta-L-arabino-hexos-4-ulose; UDP-4-amino-4,6-dideoxy-N-acetyl-beta-L-altrosamine; UDP-2,4-bis(acetamido)-2,4,6-trideoxy-beta-L-altropyranose; 2,4-Bis(acetamido)-2,4,6-trideoxy-beta-L-altropyranose; Pseudaminic acid; CMP-pseudaminic acid; UDP-N,N'-diacetylbacillosamine; UDP-2-acetamido-3-amino-2,3-dideoxy-alpha-D-glucuronate; UDP-2-acetamido-2-deoxy-alpha-D-ribo-hex-3-uluronate; N,N'-Diacetyllegionaminate; CMP-N,N'-diacetyllegionaminate; 2,4-Diacetamido-2,4,6-trideoxy-D-mannopyranose; GDP-4-amino-4,6-dideoxy-alpha-D-mannose; GDP-4-acetamido-4,6-dideoxy-alpha-D-mannose; 3-Deoxy-D-glycero-D-galacto-non-2-ulopyranosonate; N-Acetylmuramic acid alpha-1-phosphate; 3-Deoxy-D-glycero-D-galacto-non-2-ulopyranosonate 9-phosphate; CMP-3-deoxy-D-glycero-D-galacto-non-2-ulopyranosonate; alpha-D-Galactosamine 1-phosphate

[Modules complete in this genome]
  UDP-GlcNAc biosynthesis, prokaryotes, Fru-6P => UDP-GlcNAc (M00909)

[Related pathways]
  Glycolysis / Gluconeogenesis; Pentose and glucuronate interconversions; Fructose and mannose metabolism; Galactose metabolism; Ascorbate and aldarate metabolism; Starch and sucrose metabolism
